Organism: Cynara cardunculus var. scolymus. Proteins placed by automatic annotation (unreviewed entries).

Sub-pathway: (S)-malate from isocitrate
Step 1 of 2: isocitrate lyase (EC 4.1.3.1). Genes: Ccrd_017518 (A0A103Y7Y4)
  D-threo-isocitrate = glyoxylate + succinate [RHEA:13245]
Step 2 of 2: malate synthase (EC 2.3.3.9). Genes: Ccrd_022785 (A0A103XXY2)
  glyoxylate + acetyl-CoA + H2O = (S)-malate + CoA + H(+) [RHEA:18181]

Pathway: glyoxylate cycle (carbohydrate metabolism) in Cynara cardunculus var. scolymus.
